# Cytoskeleton organisation > microfilament network > myosin microfilament-based motor protein activities > myosin adaptor protein (MadA)

Organism: Petunia axillaris
Source: MapMan bin assignment (PLAZA 5.0)

Genes assigned to this bin (4):
Peaxi162Scf00161g01217 Peaxi162Scf00374g00418 Peaxi162Scf00455g00139 Peaxi162Scf00732g00142

Identifier: 20.2.4.4
Parent bin: Cytoskeleton organisation > microfilament network > myosin microfilament-based motor protein activities
